Menaquinone biosynthesis in Pseudoalteromonas piratica

Class: Quinol/quinone metabolism. Proteins placed by automatic annotation (unreviewed entries).

Sub-pathway: menaquinol from 1,4-dihydroxy-2-naphthoate
Step 2 of 2: demethylmenaquinone methyltransferase (EC 2.1.1.163); 2-methoxy-6-polyprenyl-1,4-benzoquinol methylase (EC 2.1.1.201). Genes: ubiE (OM33_02420, A0A0A7EC43)
  a 2-demethylmenaquinol + S-adenosyl-L-methionine = a menaquinol + S-adenosyl-L-homocysteine + H(+) [RHEA:42640]
  a 2-methoxy-6-(all-trans-polyprenyl)benzene-1,4-diol + S-adenosyl-L-methionine = a 5-methoxy-2-methyl-3-(all-trans-polyprenyl)benzene-1,4-diol + S-adenosyl-L-homocysteine + H(+) [RHEA:28286]

Not placed at a step:
Other members. Genes: OM33_03065 (A0A0A7ECC8)
